Organism: Bacteroides graminisolvens DSM 19988 = JCM 15093. Proteins placed by automatic annotation (unreviewed entries).

Other members. Genes: JCM15093_1951 (A0A069D968)

Pathway: malonyl-CoA biosynthesis (lipid metabolism) in Bacteroides graminisolvens DSM 19988 = JCM 15093.
